Organism: Miscanthus sinensis
Source: MapMan bin assignment (PLAZA 5.0)

SCS-clade (4):
MisinT485100 Misin01G237500 Misin02G392500 Misin02G237900

SRC1-clade (12):
Misin04G226100, Misin01G325300, Misin07G225200, Misin13G188900, Misin02G311100, Misin07G225000, Misin11G041600, Misin13G188500, MisinT388000, Misin13G182300, Misin13G188000, Misin07G225100

SRC2-clade (13):
Misin11G041600, Misin04G226100, Misin13G182300, Misin13G188900, Misin01G325300, Misin07G225200, Misin07G225000, Misin13G188500, Misin13G188000, Misin07G225100, Misin02G311100, MisinT388000, Misin13G182400

MapMan bin: Multi-process regulation > calcium-dependent signalling > SnRK2-interacting calcium sensor activities
Identifier: 27.7.3
Parent bin: Multi-process regulation > calcium-dependent signalling
Child terms with annotated genes: Multi-process regulation > calcium-dependent signalling > SnRK2-interacting calcium sensor activities > SCS-clade calcium sensor (4); Multi-process regulation > calcium-dependent signalling > SnRK2-interacting calcium sensor activities > SRC1-clade calcium sensor (12); Multi-process regulation > calcium-dependent signalling > SnRK2-interacting calcium sensor activities > SRC2-clade calcium sensor (13)
